Organism: Piloderma croceum F 1598. Proteins placed by automatic annotation (unreviewed entries).

Sub-pathway: glutathione from L-cysteine and L-glutamate
Step 1 of 2: glutamate--cysteine ligase (EC 6.3.2.2). Genes: PILCRDRAFT_819487 (A0A0C3FYF0)
  L-cysteine + L-glutamate + ATP = gamma-L-glutamyl-L-cysteine + ADP + phosphate + H(+) [RHEA:13285]
Step 2 of 2: glutathione synthase (EC 6.3.2.3). Genes: PILCRDRAFT_695227 (A0A0C3BBY4)
  gamma-L-glutamyl-L-cysteine + glycine + ATP = glutathione + ADP + phosphate + H(+) [RHEA:13557]

Pathway: glutathione biosynthesis (sulfur metabolism) in Piloderma croceum F 1598.
